EMBL GEMs Muricauda zhangzhouensis CGMCC 1 11028: Reactions with no subsystem
Organism: Muricauda zhangzhouensis CGMCC 1 11028
24 reactions and 17 genes.

reaction | equation | compartment | EC | gene rule | PMID
Alcohol dehydrogenase (propanol) | NAD+ + 1-Propanol <=> H+ + NADH + Propanal | cytosol | 1.1.1.202 | WP_090297936.1 | -
Alcohol dehydrogenase (butanol) NADP depnedent | NADP+ + Butanol => Butanal + H+ + NADPH | cytosol | 1.1.1, 1.1.1.-, 1.1.1.1 | - | -
Arsenate reductase (thioredoxin) | Arsenate + Reduced thioredoxin => Arsenite + H2O + Oxidized thioredoxin | cytosol | 1.20.4.4 | WP_090295733.1 | -
Oxygen Independent coproporphyrinogen-III oxidase | 2 S-Adenosyl-L-methionine + Coproporphyrinogen III + 2 NADPH + 2 Ferredoxin (oxidized form 4:2) => 2 CO2 + 2 5'-Deoxyadenosine + 2 H+ + 2 L-Methionine + 2 NADP+ + Protoporphyrinogen IX + 2 Ferredoxin (reduced form 4:2) | cytosol | - | WP_090293272.1 | -
Biomass reaction | 0.000215957 10-Formyltetrahydrofolate + 0.497466 L-Alanine + 0.000215957 S-Adenosyl-L-methionine + 0.286451 L-Arginine + 0.233442 L-Asparagine + 0.233442 L-Aspartate + 52.4155 ATP + 0.00504062 Calcium + 0.00504062 Chloride + 0.000557809 CoA + 9.68419e-05 Co2+ + 0.129292 CTP + 0.000686609 Cu2+ + 0.0886878 L-Cysteine + 0.0253397 DATP + 0.0261638 DCTP + 0.0261638 DGTP + 0.0253397 DTTP + 0.000215957 FAD + 0.00650293 Fe2+ + 0.00756142 Fe3+ + 0.254849 L-Glutamine + 0.254849 L-Glutamate + 0.59329 Glycine + 0.208303 GTP + 47.0666 H2O + 0.0917461 L-Histidine + 0.281354 L-Isoleucine + 0.189029 Potassium + 0.436303 L-Leucine + 0.332324 L-Lysine + 0.148832 L-Methionine + 0.00840103 Magnesium + 0.000215957 5,10-Methylenetetrahydrofolate + 0.000669178 Mn2+ + 9.68419e-05 Menaquinol 8 + 0.00177318 NAD+ + 0.000432883 NADP+ + 0.179414 L-Phenylalanine + 0.214074 L-Proline + 0.000215957 Pyridoxal 5'-phosphate + 0.000215957 Riboflavin + 0.208977 L-Serine + 0.004201 Sulfate + 0.000215957 5,6,7,8-Tetrahydrofolate + 0.000215957 Thiamine diphosphate + 0.245675 L-Threonine + 0.0550478 L-Tryptophan + 0.133541 L-Tyrosine + 0.0968419 Undecaprenyl-diphospho-N-acetylmuramoyl-(N-acetylglucosamine)-L-ala-D-glu-meso-2,6-diaminopimeloyl-D-ala-D-ala + 0.139553 UTP + 0.409798 L-Valine + 0.000330231 Zinc => 52.2462 ADP + 52.2462 H+ + 52.242 Phosphate + 0.749462 Diphosphate | cytosol | - | - | -
CYSS2 | O-Acetyl-L-serine + Thiosulfate => Acetate + S-Sulfo-L-cysteine | cytosol | 2.5.1.47 | WP_090296641.1 | -
SCYSSL | 2 Reduced glutathione + S-Sulfo-L-cysteine <=> L-Cysteine + Oxidized glutathione + H+ + Sulfite | cytosol | - | - | -
Cysteine lyase (nadph) | L-Cysteine + H+ + NADPH => L-Alanine + Hydrogen sulfide + NADP+ | cytosol | - | WP_090296385.1 | -
Cysteine transaminase irreversible | L-Glutamate + Mercaptopyruvate => 2-Oxoglutarate + L-Cysteine | cytosol | 2.6.1.3 | WP_090299367.1 | -
3 hydroxyacyl CoA dehydratase  3 hydroxydodecanoyl CoA | (S)-3-Hydroxydodecanoyl-CoA <=> H2O + Trans Dodec 2 enoyl CoA | cytosol | - | - | -
Glutathione peroxidase | Oxidized glutathione + 2 H2O <=> 2 Reduced glutathione + Hydrogen peroxide | extracellular space | - | WP_090293572.1 | -
Carboxylic acid dissociation | H+ + Bicarbonate <=> Carbonic acid | cytosol | - | - | -
3 hydroxyacyl CoA dehydrogenase  acetoacetyl CoA | Acetoacetyl-CoA + H+ + NADH <=> NAD+ + S 3 Hydroxybutyryl CoA | cytosol | - | WP_090295112.1 or WP_090295600.1 | -
3 hydroxyacyl CoA dehydratase  3 hydroxybutanoyl CoA | S 3 Hydroxybutyryl CoA <=> Crotonoyl-CoA + H2O | cytosol | - | - | -
Hydroxymethylglutaryl CoA synthase (ir) | Acetoacetyl-CoA + Acetyl-CoA + H2O => CoA + H+ + Hydroxymethylglutaryl CoA | cytosol | 2.3.3.10 | - | -
Hydroxymethylglutaryl CoA reductase (ir) | 2 H+ + 2 NADPH + Hydroxymethylglutaryl CoA => CoA + 2 NADP+ + R Mevalonate | cytosol | 1.1.1.34 | WP_090291649.1 | -
IMP cyclohydrolase | 5-Formamido-1-(5-phospho-D-ribosyl)imidazole-4-carboxamide => H2O + IMP | cytosol | 3.5.4.10 | WP_090291620.1 | -
Acetohydroxy acid isomeroreductase | (S)-2-Acetolactate + H+ + NADPH => (R)-2,3-Dihydroxy-3-methylbutanoate + NADP+ | cytosol | 1.1.1.86 | WP_090295991.1 | -
Phosphoglycerate kinase | 3-Phospho-D-glyceroyl phosphate + ADP <=> 3-Phospho-D-glycerate + ATP | cytosol | - | WP_090292375.1 | -
Phosphoglycerate mutase | 3-Phospho-D-glycerate <=> D-Glycerate 2-phosphate | cytosol | 5.4.2.12 | WP_090293604.1 | -
PPGKr | D-Glucose 6-phosphate + H2O => D-Glucose + Phosphate | cytosol | 3.1.3.9 | WP_090293931.1 | -
Cystathionine g lyase | H2O + L Cystathionine => 2-Oxobutanoate + L-Cysteine + Ammonium | cytosol | - | WP_090292059.1 | -
Cystathionine b lyase | H2O + L Cystathionine => L-Homocysteine + Ammonium + Pyruvate | cytosol | - | WP_090297118.1 | -
Cystathionine b synthase | L-Homocysteine + L-Serine => H2O + L Cystathionine | cytosol | - | - | -

Genes: WP_090297936.1, WP_090295733.1, WP_090293272.1, WP_090296385.1, WP_090296641.1, WP_090299367.1, WP_090292059.1, WP_090297118.1, WP_090293572.1, WP_090295112.1, WP_090295600.1, WP_090291649.1, WP_090291620.1, WP_090295991.1, WP_090292375.1, WP_090293604.1, WP_090293931.1